Thiamine metabolism - Stenotrophomonas sp. KCTC 12332
KEGG pathway stek00730
Organism: Stenotrophomonas sp. KCTC 12332 (Prokaryotes > Bacteria > other Gammaproteobacteria > Stenotrophomonas)
Genes are placed on KEGG's reference pathway by orthology. The organism may not use every step.
Class: Metabolism > Metabolism of cofactors and vitamins

## Thiamine biosynthesis, prokaryotes, AIR (+ DXP/tyrosine) => TMP/TPP (module M00127, partly present)
Step 1: Sulfur-carrier protein => Adenylyl-[sulfur-carrier protein]. Reaction R07459. No gene is listed for this step.
Step 2: Adenylyl-[sulfur-carrier protein] => Thiocarboxy-[sulfur-carrier protein]. Reaction R07461. No gene is listed for this step.
Step 3: New starting compound: L-Tyrosine => Iminoglycine. Reaction R10246. No gene is listed for this step.
Step 4: 1-Deoxy-D-xylulose 5-phosphate + Iminoglycine + Thiocarboxy-[sulfur-carrier protein] => 2-[(2R,5Z)-2-Carboxy-4-methylthiazol-5(2H)-ylidene]ethyl phosphate. 1-Deoxy-D-xylulose 5-phosphate + Iminoglycine + Thiocarboxy-[sulfur-carrier protein] <=> 2-[(2R,5Z)-2-Carboxy-4-methylthiazol-5(2H)-ylidene]ethyl phosphate + Sulfur-carrier protein + 2 H2O (R10247, EC 2.8.1.10). Catalysed by thiazole synthase: AXG53_04925.
Step 5: 2-[(2R,5Z)-2-Carboxy-4-methylthiazol-5(2H)-ylidene]ethyl phosphate => 2-(2-Carboxy-4-methylthiazol-5-yl)ethyl phosphate. Reaction R09977. No gene is listed for this step.
Step 6: New starting compound: Aminoimidazole ribotide => 4-Amino-2-methyl-5-(phosphooxymethyl)pyrimidine. Aminoimidazole ribotide + S-Adenosyl-L-methionine <=> 4-Amino-2-methyl-5-(phosphooxymethyl)pyrimidine + 5'-Deoxyadenosine + L-Methionine + Formate + CO (R03472, EC 4.1.99.17). Catalysed by phosphomethylpyrimidine synthase: AXG53_05530.
Step 7: 4-Amino-2-methyl-5-(phosphooxymethyl)pyrimidine => 4-Amino-5-hydroxymethyl-2-methylpyrimidine diphosphate. ATP + 4-Amino-2-methyl-5-(phosphooxymethyl)pyrimidine <=> ADP + 4-Amino-5-hydroxymethyl-2-methylpyrimidine diphosphate (R04509, EC 2.7.4.7). Catalysed by hydroxymethylpyrimidine/phosphomethylpyrimidine kinase: AXG53_10215.
Step 8: 4-Amino-5-hydroxymethyl-2-methylpyrimidine diphosphate + 2-(2-Carboxy-4-methylthiazol-5-yl)ethyl phosphate => Thiamin monophosphate. 4-Amino-5-hydroxymethyl-2-methylpyrimidine diphosphate + 2-(2-Carboxy-4-methylthiazol-5-yl)ethyl phosphate <=> Thiamin monophosphate + Diphosphate + CO2 (R10712, EC 2.5.1.3). Catalysed by thiamine-phosphate pyrophosphorylase: AXG53_05390.
Step 9: Thiamin monophosphate => Thiamin diphosphate. ATP + Thiamin monophosphate <=> ADP + Thiamin diphosphate (R00617, EC 2.7.4.16). Catalysed by thiamine-monophosphate kinase: AXG53_14450.

## Thiamine salvage pathway, HMP/HET => TMP (module M00899, partly present)
Step 1: 5-(2-Hydroxyethyl)-4-methylthiazole => 4-Methyl-5-(2-phosphooxyethyl)thiazole. Reaction R04448. No gene is listed for this step.
Step 2: New starting compound: 4-Amino-5-hydroxymethyl-2-methylpyrimidine => 4-Amino-2-methyl-5-(phosphooxymethyl)pyrimidine. ATP + 4-Amino-5-hydroxymethyl-2-methylpyrimidine <=> ADP + 4-Amino-2-methyl-5-(phosphooxymethyl)pyrimidine (R03471, EC 2.7.1.49). Catalysed by hydroxymethylpyrimidine/phosphomethylpyrimidine kinase: AXG53_10215.
Step 3: 4-Amino-2-methyl-5-(phosphooxymethyl)pyrimidine => 4-Amino-5-hydroxymethyl-2-methylpyrimidine diphosphate. Reaction R04509 (AXG53_10215), as in step 7 of module M00127.
Step 4: 4-Amino-5-hydroxymethyl-2-methylpyrimidine diphosphate + 4-Methyl-5-(2-phosphooxyethyl)thiazole => Thiamin monophosphate. 4-Amino-5-hydroxymethyl-2-methylpyrimidine diphosphate + 4-Methyl-5-(2-phosphooxyethyl)thiazole <=> Diphosphate + Thiamin monophosphate (R03223, EC 2.5.1.3). Catalysed by thiamine-phosphate pyrophosphorylase: AXG53_05390.

## Further reactions
Thiamin monophosphate => Thiamine. Thiamin monophosphate + H2O <=> Thiamine + Orthophosphate (R02135, EC 3.1.3.1, 3.1.3.100). Catalysed by alkaline phosphatase: AXG53_10965; ribosome biogenesis GTPase / thiamine phosphate phosphatase: AXG53_05740.
Thiamin diphosphate => Thiamin monophosphate. Thiamin diphosphate + H2O <=> Thiamin monophosphate + Orthophosphate (R00615, EC 3.6.1.-). Catalysed by ribosome biogenesis GTPase / thiamine phosphate phosphatase: AXG53_05740.
Thiamin diphosphate => Thiamin triphosphate. Thiamin diphosphate + ADP <=> Thiamin triphosphate + AMP (R11319, EC 2.7.4.3). Catalysed by adenylate kinase: AXG53_05460.
D-Glyceraldehyde 3-phosphate + Pyruvate => 1-Deoxy-D-xylulose 5-phosphate. Pyruvate + D-Glyceraldehyde 3-phosphate <=> 1-Deoxy-D-xylulose 5-phosphate + CO2 (R05636, EC 2.2.1.7). Catalysed by 1-deoxy-D-xylulose-5-phosphate synthase: AXG53_02565.
